A KEGG organism pathway
Organism: Saccharothrix isguenensis (Prokaryotes > Bacteria > Actinomycetota > Saccharothrix)
The steps and any description are KEGG's general ones. This genome's genes are matched to them by orthology.
Only part of this genome's gene assignments is listed here.

Genes:
* rho (ACRAKI_31105): transcription termination factor Rho [K03628]
* groL (ACRAKI_02220): chaperonin GroEL [K04077; EC 5.6.1.7]

This pathway is RNA degradation - Saccharothrix isguenensis.
KEGG pathway sisg03018
Class: Genetic Information Processing > Folding, sorting and degradation

The correct processing, quality control and turnover of cellular RNA molecules are critical to many aspects in the expression of genetic information. In eukaryotes, two major pathways of mRNA decay exist and both pathways are initiated by poly(A) shortening of the mRNA. In the 5' to 3' pathway, this is followed by decapping which then permits the 5' to 3' exonucleolytic degradation of transcripts. In the 3' to 5' pathway, the exosome, a large multisubunit complex, plays a key role. The exosome exists in archaeal cells, too. In bacteria, endoribonuclease E, a key enzyme involved in RNA decay and processing, organizes a protein complex called degradosome. RNase E or R interacts with the phosphate-dependent exoribonuclease polynucleotide phosphorylase, DEAD-box helicases, and additional factors in the RNA-degrading complex.
